One subsystem of 16bestgem Saccharina japonica, a genome-scale metabolic model of Saccharina japonica: 3 reactions and 8 genes.

reaction | equation | compartment | EC | gene rule | PMID
ATP:sulfate adenylyltransferase | ATP + H+ + sulfate <-> adenosine 5'-phosphosulfate + diphosphate | cytosol | - | (SJ09890) or (SJ04851) or (SJ17659) or (SJ01609) or (SJ17659 and SJ00541) | -
AMP,sulfite:thioredoxin-disulfide oxidoreductase (adenosine-5'-phosphosulfate-forming) | adenosine 5'-phosphosulfate + a reduced thioredoxin -> sulfite + AMP + an oxidized thioredoxin + 2 H+ | cytosol | - | SJ19972 | -
hydrogen-sulfide:NADP+ oxidoreductase | sulfite + 3 NADPH + 5 H+ -> hydrogen sulfide + 3 NADP+ + 3 H2O | cytosol | - | (SJ17624) or (SJ16014) | -

Subsystem: assimilatory sulfate reduction III